MapMan bin: Protein degradation > peptidase families > serine-type peptidase activities > serine carboxypeptidase
Species: Ostreococcus lucimarinus
Database: MapMan bin assignment (Mercator4 X4, Ensembl Plants 39)
Identifier: 19.5.2.2
Parent bin: Protein degradation > peptidase families > serine-type peptidase activities

Genes assigned to this bin (2):
- OSTLU_39506 (predicted protein)
- OSTLU_28244 (predicted protein)
